Integrated stress response (ISR) signaling pathway - Helicobacter hepaticus
KEGG pathway hhe04156
Organism: Helicobacter hepaticus (Prokaryotes > Bacteria > Campylobacterota > Helicobacter)
The steps and any description are KEGG's general ones. This genome's genes are matched to them by orthology.
Class: Cellular Processes > Cell growth and death

Genes:
dnaK (HH_0663): molecular chaperone DnaK [K04043]
hspB (HH_1201): chaperone protein HspB (GroEL/HSP60 family) [K04077; EC 5.6.1.7]
htpG (HH_1740): molecular chaperone HtpG [K04079]
